5-methoxycarbonylmethyl-2-thiouridine-tRNA biosynthesis in Beta vulgaris subsp. vulgaris

Class: tRNA modification. Proteins placed by automatic annotation (unreviewed entries).

Other members. Genes: BVRB_032050 (A0A0J8AX93)
